One subsystem of AGORA2 Flaviflexus massiliensis SIT4, a genome-scale metabolic model of Flaviflexus massiliensis SIT4, version 2.01: 14 reactions and 11 genes.

1. aconitase (half-reaction A, Citrate hydro-lyase), EC 4.2.1.3
   Citrate <=> cis-Aconitate + Water  (cytosol)
   Genes: unknown gene and BN1241_RS10625
   MetaNetX MNXR443

2. aconitase (half-reaction B, Isocitrate hydro-lyase), EC 4.2.1.3
   cis-Aconitate + Water <=> Isocitrate  (cytosol)
   Genes: unknown gene and BN1241_RS10625
   MetaNetX MNXR30609

3. Oxaloacetate synthase, reversible, EC 2.3.3.1, 2.3.3.3, 4.1.3.7
   Citrate + Coenzyme A + proton <=> Acetyl-CoA + Water + Oxaloacetate  (cytosol)
   Genes: BN1241_RS06600
   MetaNetX MNXR1298

4. Malate Dehydrogenase, EC 1.1.1.299, 1.1.1.37
   L-malate + Nicotinamide adenine dinucleotide <=> proton + Nicotinamide adenine dinucleotide - reduced + Oxaloacetate  (cytosol)
   Genes: BN1241_RS02450
   Rhea 21435; KEGG R00342; MetaNetX MNXR101439

5. succinate dehyrdogenase, EC 1.3.99.1
   Flavin adenine dinucleotide reduced + Ubiquinone-8 <=> Flavin adenine dinucleotide oxidized + Ubiquinol-8  (cytosol)
   Genes: (BN1241_RS09440 or BN1241_RS10200) and (BN1241_RS10195 or BN1241_RS09435)
   MetaNetX MNXR84240

6. 3-Carboxy-1-hydroxypropyl-ThPP:lipoamide, EC 1.2.4.2
   3-Carboxy-1-hydroxypropyl-ThPP + lipoamide <=> S-Succinyldihydrolipoamide + Thiamine diphosphate  (cytosol)
   Genes: BN1241_RS04425
   MetaNetX MNXR79613

7. 2-oxoglutarate dehydrogenase, EC 1.2.4.2
   2-Oxoglutarate + proton + Thiamine diphosphate => 3-Carboxy-1-hydroxypropyl-ThPP + Carbon dioxide  (cytosol)
   Genes: BN1241_RS04425
   MetaNetX MNXR70375

8. fumarate reductase, EC 1.3.99.1
   Fumarate + Menaquinol 8 => Menaquinone 8 + Succinate  (cytosol)
   Genes: (BN1241_RS10195 or BN1241_RS09435) or ((BN1241_RS09435 or BN1241_RS10195) and (BN1241_RS09440 or BN1241_RS10200))
   MetaNetX MNXR26704

9. succinate dehydrogenase, EC 1.3.5.2
   Flavin adenine dinucleotide oxidized + Succinate <=> Flavin adenine dinucleotide reduced + Fumarate  (cytosol)
   Genes: (BN1241_RS10195 or BN1241_RS09435) and (BN1241_RS10200 or BN1241_RS09440) and unknown gene
   MetaNetX MNXR82874

10. fumarate reductase, EC 1.3.99.1
   2-Demethylmenaquinol 8 + Fumarate => 2-Demethylmenaquinone 8 + Succinate  (cytosol)
   Genes: (BN1241_RS09435 or BN1241_RS10195) or ((BN1241_RS09440 or BN1241_RS10200) and (BN1241_RS10195 or BN1241_RS09435))
   MetaNetX MNXR69006

11. succinate dehydrogenase (irreversible), EC 1.3.5.2
   Ubiquinone-8 + Succinate => Fumarate + Ubiquinol-8  (cytosol)
   Genes: (BN1241_RS10195 or BN1241_RS09435) or ((BN1241_RS09435 or BN1241_RS10195) and (BN1241_RS10200 or BN1241_RS09440))
   MetaNetX MNXR69008

12. fumarate reductase, EC 1.3.99.1
   Fumarate + Ubiquinol-8 => Ubiquinone-8 + Succinate  (cytosol)

13. succinyl-CoA synthetase (ADP-forming), EC 6.2.1.5
   ATP + Coenzyme A + Succinate <=> ADP + hydrogenphosphate + Succinyl-CoA  (cytosol)
   Genes: BN1241_RS02370 and BN1241_RS02365
   MetaNetX MNXR4958

14. Fumarase, EC 4.2.1.2
   Fumarate + Water <=> L-malate  (cytosol)
   Genes: BN1241_RS09485
   Rhea 12463; KEGG R01082; MetaNetX MNXR99705

Genes: BN1241_RS04425, BN1241_RS10625, BN1241_RS10195, BN1241_RS09435, BN1241_RS09440, BN1241_RS10200, BN1241_RS09485, BN1241_RS02450, BN1241_RS06600, BN1241_RS02370, BN1241_RS02365

Subsystem: Citric acid cycle